Organism: Oryza alta
Source: MapMan bin assignment (PLAZA 5.0)

Genes assigned to this bin (3):
- GWHGAZTO011986
- GWHGAZTO014737
- GWHGAZTO066332

MapMan bin: Phytohormone action > jasmonic acid > conjugation and degradation > jasmonoyl-amino acid hydroxylase
Identifier: 11.7.3.4
Parent bin: Phytohormone action > jasmonic acid > conjugation and degradation
